DUMP biosynthesis in Roseovarius litorisediminis

Class: Pyrimidine metabolism. Proteins placed by automatic annotation (unreviewed entries).

Sub-pathway: dUMP from dCTP (dUTP route)
Step 2 of 2: dUTP diphosphatase (EC 3.6.1.23). Genes: dut (PEL8287_01022, A0A1Y5RUN4)
  dUTP + H2O = dUMP + diphosphate + H(+) [RHEA:10248]
